Organism: Thermococcus piezophilus. Proteins placed by automatic annotation (unreviewed entries).

Sub-pathway: (S)-dihydroorotate from bicarbonate
Step 2 of 3: aspartate carbamoyltransferase (EC 2.1.3.2). Genes: pyrB (A7C91_02800, A0A172WFM0)
  carbamoyl phosphate + L-aspartate = N-carbamoyl-L-aspartate + phosphate + H(+) [RHEA:20013]

Sub-pathway: orotate from (S)-dihydroorotate (NAD(+) route)
Step 1 of 1: dihydroorotate dehydrogenase (NAD(+)) (EC 1.3.1.14). Genes: pyrD (A7C91_01905, A0A172WF72)
  (S)-dihydroorotate + NAD(+) = orotate + NADH + H(+) [RHEA:13513]
  (S)-dihydroorotate + A = orotate + AH2 [RHEA:18073]

Sub-pathway: UMP from orotate
Step 1 of 2: orotate phosphoribosyltransferase (EC 2.4.2.10). Genes: pyrE (A7C91_04655, A0A172WGP8)
  orotidine 5'-phosphate + diphosphate = orotate + 5-phospho-alpha-D-ribose 1-diphosphate [RHEA:10380]

Not placed at a step:
Other members. Genes: pyrK (A7C91_03280, A0A172WG36)

Pathway: UMP biosynthesis via de novo pathway (pyrimidine metabolism) in Thermococcus piezophilus.
